MapMan bin: Cell wall organisation > sporopollenin > biosynthesis
Species: Aegilops tauschii
Database: MapMan bin assignment (PLAZA 5.0)
Identifier: 21.8.1
Parent bin: Cell wall organisation > sporopollenin
Child terms with annotated genes: Cell wall organisation > sporopollenin > biosynthesis > transcriptional regulator (MS1) (1); Cell wall organisation > sporopollenin > biosynthesis > transcriptional key regulator (MS188) (1); Cell wall organisation > sporopollenin > biosynthesis > acyl-CoA synthetase (ACS5) (1); Cell wall organisation > sporopollenin > biosynthesis > fatty acyl-CoA reductase (MS2) (1); Cell wall organisation > sporopollenin > biosynthesis > hydroxyalkyl alpha-pyrone synthase (1); Cell wall organisation > sporopollenin > biosynthesis > tetraketide alpha-pyrone reductase (TKPR) (1); Cell wall organisation > sporopollenin > biosynthesis > long-chain fatty acid hydroxylase (1)

Cell wall organisation > sporopollenin > biosynthesis > transcriptional regulator (MS1) (1):
AET5Gv20560100

Cell wall organisation > sporopollenin > biosynthesis > transcriptional key regulator (MS188) (1):
AET2Gv20749000

Cell wall organisation > sporopollenin > biosynthesis > acyl-CoA synthetase (ACS5) (1):
AET2Gv20615500

Cell wall organisation > sporopollenin > biosynthesis > fatty acyl-CoA reductase (MS2) (1):
AET4Gv20688600

Cell wall organisation > sporopollenin > biosynthesis > hydroxyalkyl alpha-pyrone synthase (1):
- AET5Gv20007300

Cell wall organisation > sporopollenin > biosynthesis > tetraketide alpha-pyrone reductase (TKPR) (1):
- AET3Gv20065600

Cell wall organisation > sporopollenin > biosynthesis > long-chain fatty acid hydroxylase (1):
AET4Gv20693200
